L-arabinan degradation in Cytospora schulzeri

Class: Glycan metabolism. Proteins placed by automatic annotation (unreviewed entries).

Other members. Genes: VMCG_06908 (A0A423W256), VMCG_05102 (A0A423WMK2), VMCG_04860 (A0A423WNN2), VMCG_04378 (A0A423WT85), VMCG_04140 (A0A423WTB0), VMCG_01633 (A0A423X2Q6)
